UMP biosynthesis via salvage pathway in Actinocatenispora rupis

Class: Pyrimidine metabolism. Proteins placed by automatic annotation (unreviewed entries).

Sub-pathway: UMP from uracil
Step 1 of 1: uracil phosphoribosyltransferase (EC 2.4.2.9). Genes: upp (Aru02nite_13920, A0A8J3J8X7)
  UMP + diphosphate = 5-phospho-alpha-D-ribose 1-diphosphate + uracil [RHEA:13017]
